Beta-ketoadipate pathway in Achromobacter agilis

Class: Aromatic compound metabolism. Proteins placed by automatic annotation (unreviewed entries).

Sub-pathway: 5-oxo-4,5-dihydro-2-furylacetate from catechol
Step 3 of 3: muconolactone Delta-isomerase (EC 5.3.3.4). Genes: catC (AGI3411_05562, A0A446CX23)
  (S)-muconolactone = (4,5-dihydro-5-oxofuran-2-yl)-acetate [RHEA:12348]
